L-proline degradation into L-glutamate in Mucilaginibacter psychrotolerans

Class: Amino-acid degradation. Proteins placed by automatic annotation (unreviewed entries).

Sub-pathway: L-glutamate from L-proline
Step 2 of 2: L-glutamate gamma-semialdehyde dehydrogenase (EC 1.2.1.88). Genes: pruA (E2R66_07145, A0A4Y8SJW7)
  L-glutamate 5-semialdehyde + NAD(+) + H2O = L-glutamate + NADH + 2 H(+) [RHEA:30235]
